# RNA processing > RNA modification > mRNA methylation > N6-methyladenosine demethylation

Organism: Magnolia biondii
Source: MapMan bin assignment (PLAZA 5.0)

RNA processing > RNA modification > mRNA methylation > N6-methyladenosine demethylation > demethylase (ALKBH9) (1):
MBI05_g15348_MAGBIO

RNA processing > RNA modification > mRNA methylation > N6-methyladenosine demethylation > demethylase (ALKBH10) (1):
- MBI17_g29027_MAGBIO

Identifier: 16.5.8.3
Parent bin: RNA processing > RNA modification > mRNA methylation
Child terms with annotated genes: RNA processing > RNA modification > mRNA methylation > N6-methyladenosine demethylation > demethylase (ALKBH9) (1); RNA processing > RNA modification > mRNA methylation > N6-methyladenosine demethylation > demethylase (ALKBH10) (1)
